D-alanine biosynthesis in Martelella alba

Class: Amino-acid biosynthesis. Proteins placed by automatic annotation (unreviewed entries).

Sub-pathway: D-alanine from L-alanine
Step 1 of 1: alanine racemase (EC 5.1.1.1). Genes: alr (FJU08_02320, A0A506UJH9)
  L-alanine = D-alanine [RHEA:20249]
